A KEGG organism pathway
Organism: Desulfoglaeba alkanexedens (Prokaryotes > Bacteria > Thermodesulfobacteriota > Desulfoglaeba)
Projected from a reference pathway through KEGG orthologs, so not all of it need apply to this organism.

Reactions:
Succinate + Quinone => Fumarate + Hydroquinone. Quinone + Succinate <=> Hydroquinone + Fumarate (R02164, EC 1.3.5.1). Catalysed by succinate dehydrogenase flavoprotein subunit: FDQ92_09640, sdhA (FDQ92_14965); succinate dehydrogenase iron-sulfur subunit: FDQ92_09645, FDQ92_14970; succinate dehydrogenase cytochrome b subunit: sdhC (FDQ92_14955); succinate dehydrogenase membrane anchor subunit: sdhD (FDQ92_14960).
Ubiquinone + NADH + H+ => Ubiquinol + NAD+. Ubiquinone + NADH + H+ + 4 H+ <=> Ubiquinol + NAD+ + 4 H+ (R11945, EC 7.1.1.2). Catalysed by NADH-quinone oxidoreductase subunit A: FDQ92_01155; NADH-quinone oxidoreductase subunit B: FDQ92_01150, FDQ92_04240; NADH-quinone oxidoreductase subunit C: FDQ92_01145, FDQ92_04235; NADH-quinone oxidoreductase subunit D: nuoD (FDQ92_01140), FDQ92_04230; NADH-quinone oxidoreductase subunit E: nuoE (FDQ92_12710); NADH-quinone oxidoreductase subunit F: FDQ92_10095, FDQ92_12705, FDQ92_04250; NADH-quinone oxidoreductase subunit H: nuoH (FDQ92_01130), nuoH (FDQ92_04225); NADH-quinone oxidoreductase subunit I: FDQ92_01125, FDQ92_04220; NADH-quinone oxidoreductase subunit J: FDQ92_01120, FDQ92_04215; NADH-quinone oxidoreductase subunit K: nuoK (FDQ92_01115), nuoK (FDQ92_04210); NADH-quinone oxidoreductase subunit L: nuoL (FDQ92_01110), FDQ92_04205; NADH-quinone oxidoreductase subunit M: FDQ92_01105, FDQ92_04200; NADH-quinone oxidoreductase subunit N: FDQ92_01100, FDQ92_04195; NAD(P)H-quinone oxidoreductase subunit 3: FDQ92_04245; bidirectional [NiFe] hydrogenase diaphorase subunit: FDQ92_12700.

Other genes on the map:
FDQ92_00310: cytochrome ubiquinol oxidase subunit I [K00425; EC 7.1.1.7]
cydB (FDQ92_00315): cytochrome d ubiquinol oxidase subunit II [K00426; EC 7.1.1.7]
FDQ92_06320: F0F1 ATP synthase subunit alpha [K02111; EC 7.1.2.2, 7.2.2.1]
atpD (FDQ92_06310): F0F1 ATP synthase subunit beta [K02112; EC 7.1.2.2, 7.2.2.1]
atpG (FDQ92_06315): ATP synthase F1 subunit gamma [K02115]
atpH (FDQ92_06325): ATP synthase F1 subunit delta [K02113]
FDQ92_06305: F0F1 ATP synthase subunit epsilon [K02114]
atpB (FDQ92_09305): F0F1 ATP synthase subunit A [K02108]
atpB (FDQ92_12975): F0F1 ATP synthase subunit A [K02108]
FDQ92_06330: ATP synthase F0 subunit B [K02109]
FDQ92_06335: ATP synthase F0 subunit B [K02109]
atpF (FDQ92_12955): F0F1 ATP synthase subunit B [K02109]
FDQ92_12960: ATP synthase F0 subunit B [K02109]
atpE (FDQ92_09310): ATP synthase F0 subunit C [K02110]
atpE (FDQ92_12965): ATP synthase F0 subunit C [K02110]
atpE (FDQ92_12970): ATP synthase F0 subunit C [K02110]

This pathway is Oxidative phosphorylation - Desulfoglaeba alkanexedens.
KEGG pathway dax00190
Class: Metabolism > Energy metabolism

Modules complete in this genome:
Succinate dehydrogenase, prokaryotes (M00149)
F-type ATPase, prokaryotes and chloroplasts (M00157)
